A KEGG organism pathway
Organism: Asticcacaulis excentricus (Prokaryotes > Bacteria > Alphaproteobacteria > Asticcacaulis)
Genes are placed on KEGG's reference pathway by orthology. The organism may not use every step.

## Interactions and regulation (reference wiring, genes placed by orthology)
* Astex_0649 [acrA]/Astex_3377 [acrA]/Astex_3448 [acrA] binds Astex_0648 [acrB] group (Astex_0648 [acrB], Astex_3270 [acrB], Astex_3378 [acrB], Astex_3449 [acrB]).
* The complex of Astex_0649 [acrA]/Astex_3377 [acrA]/Astex_3448 [acrA] + Astex_0648 [acrB] group binds Astex_3138 [tolC].
* Astex_2855 [lpxA] activates KDO2-lipid A.

## Genes
* Astex_2995: cell wall hydrolase/autolysin [K01448; EC 3.5.1.28]
* Astex_0411: peptidase S1 and S6 chymotrypsin/Hap [K04771; EC 3.4.21.107]
* Astex_1490: peptidase S1 and S6 chymotrypsin/Hap [K04771; EC 3.4.21.107]
* Astex_2012: protease Do [K04771; EC 3.4.21.107]
* Astex_1204: peptidyl-prolyl cis-trans isomerase cyclophilin type [K03767; EC 5.2.1.8]
* Astex_0649: efflux transporter, RND family, MFP subunit [K03585]
* Astex_3377: efflux transporter, RND family, MFP subunit [K03585]
* Astex_3448: efflux transporter, RND family, MFP subunit [K03585]
* Astex_0648: acriflavin resistance protein [K18138]
* Astex_3270: transporter, hydrophobe/amphiphile efflux-1 (HAE1) family [K18138]
* Astex_3378: transporter, hydrophobe/amphiphile efflux-1 (HAE1) family [K18138]
* Astex_3449: acriflavin resistance protein [K18138]
* Astex_3138: type I secretion outer membrane protein, TolC family [K12340]
* Astex_2855: acyl-(acyl-carrier-protein)--UDP-N-acetylglucosamine O-acyltransferase [K00677; EC 2.3.1.129]
* Astex_1495: putative lysylphosphatidylglycerol synthetase (LPG synthetase) (multiple peptide resistance factor) [K14205; EC 2.3.2.3]

The pathway described above: Cationic antimicrobial peptide (CAMP) resistance - Asticcacaulis excentricus
KEGG pathway aex01503
Class: Human Diseases > Drug resistance: antimicrobial
